UMP biosynthesis via de novo pathway in Sedimenticola thiotaurini

Class: Pyrimidine metabolism. Proteins placed by automatic annotation (unreviewed entries).

Sub-pathway: (S)-dihydroorotate from bicarbonate
Step 1 of 3: carbamoyl-phosphate synthase (glutamine-hydrolyzing) (EC 6.3.5.5); glutaminase (EC 3.5.1.2). Genes: carA (AAY24_08330, A0A0F7JZG8)
  hydrogencarbonate + L-glutamine + 2 ATP + H2O = carbamoyl phosphate + L-glutamate + 2 ADP + phosphate + 2 H(+) [RHEA:18633]
  L-glutamine + H2O = L-glutamate + NH4(+) [RHEA:15889]
Step 1 of 3: carbamoyl-phosphate synthase (glutamine-hydrolyzing) (EC 6.3.5.5); carbamoyl-phosphate synthase (ammonia) (EC 6.3.4.16). Genes: carB (AAY24_08325, A0A0F7JYK2)
  hydrogencarbonate + L-glutamine + 2 ATP + H2O = carbamoyl phosphate + L-glutamate + 2 ADP + phosphate + 2 H(+) [RHEA:18633]
  hydrogencarbonate + NH4(+) + 2 ATP = carbamoyl phosphate + 2 ADP + phosphate + 2 H(+) [RHEA:18029]
Step 2 of 3: aspartate carbamoyltransferase (EC 2.1.3.2). Genes: pyrB (AAY24_09780, A0A0F7JY34)
  carbamoyl phosphate + L-aspartate = N-carbamoyl-L-aspartate + phosphate + H(+) [RHEA:20013]

Sub-pathway: UMP from orotate
Step 1 of 2: orotate phosphoribosyltransferase (EC 2.4.2.10). Genes: pyrE (AAY24_11765, A0A0F7JZ06)
  orotidine 5'-phosphate + diphosphate = orotate + 5-phospho-alpha-D-ribose 1-diphosphate [RHEA:10380]
Step 2 of 2: orotidine-5'-phosphate decarboxylase (EC 4.1.1.23). Genes: pyrF (AAY24_05375, A0A0F7JWW8)
  orotidine 5'-phosphate + H(+) = UMP + CO2 [RHEA:11596]

Not placed at a step:
Member. Genes: pyrD (AAY24_12815, A0A0F7K2F5)
  (S)-dihydroorotate + A = orotate + AH2 [RHEA:18073]
Other members. Genes: AAY24_15345 (A0A0F7K3J5)
